Organism: Parolsenella catena. Proteins placed by automatic annotation (unreviewed entries).

Sub-pathway: D-glyceraldehyde 3-phosphate and acetaldehyde from 2-deoxy-alpha-D-ribose 1-phosphate
Step 2 of 2: deoxyribose-phosphate aldolase (EC 4.1.2.4). Genes: deoC_1 (Pcatena_00400, A0A3G9JVF7), deoC_2 (Pcatena_00480, A0A3G9JVG7), deoC_3 (Pcatena_00630, A0A3G9K046)
  2-deoxy-D-ribose 5-phosphate = D-glyceraldehyde 3-phosphate + acetaldehyde [RHEA:12821]

Pathway: 2-deoxy-D-ribose 1-phosphate degradation (carbohydrate degradation) in Parolsenella catena.
